# Nucleotide metabolism > pyrimidines > de novo biosynthesis > carbamoyl phosphate synthetase heterodimer > large subunit CarB

Organism: Chenopodium quinoa
Source: MapMan bin assignment (MapMan store resource 546)

Genes assigned to this bin (2):
- aur62004284-ra
- aur62033373-ra

Identifier: 6.2.1.1.1
Parent bin: Nucleotide metabolism > pyrimidines > de novo biosynthesis > carbamoyl phosphate synthetase heterodimer
